A KEGG organism pathway
Organism: Glaciihabitans sp. INWT7 (Prokaryotes > Bacteria > Actinomycetota > Glaciihabitans)
Derived from the reference map by orthology, which does not show that the pathway is active here.

## Reactions
* Propanoyl-CoA <=> Propenoyl-CoA. Propanoyl-CoA + Oxygen <=> Propenoyl-CoA + Hydrogen peroxide (R12356, EC 1.3.3.6). Catalysed by acyl-CoA oxidase: F1C58_14840.
* Propenoyl-CoA <=> 3-Hydroxypropionyl-CoA. 3-Hydroxypropionyl-CoA <=> Propenoyl-CoA + H2O (R03045, EC 4.2.1.17). Catalysed by enoyl-CoA hydratase: F1C58_10015.
* 3-Oxopropanoate => Acetyl-CoA. 3-Oxopropanoate + CoA + NAD+ <=> Acetyl-CoA + CO2 + NADH + H+ (R00705, EC 1.2.1.18, 1.2.1.27). Catalysed by malonate-semialdehyde dehydrogenase (acetylating) / methylmalonate-semialdehyde dehydrogenase: F1C58_01115.
* 3-Oxopropanoate => Acetyl-CoA. 3-Oxopropanoate + CoA + NADP+ <=> Acetyl-CoA + CO2 + NADPH + H+ (R00706, EC 1.2.1.18). Catalysed by malonate-semialdehyde dehydrogenase (acetylating) / methylmalonate-semialdehyde dehydrogenase: F1C58_01115.
* beta-Alanine <=> 3-Oxopropanoate. beta-Alanine + 2-Oxoglutarate <=> 3-Oxopropanoate + L-Glutamate (R00908, EC 2.6.1.19, 2.6.1.55). Catalysed by 4-aminobutyrate aminotransferase / (S)-3-amino-2-methylpropionate transaminase / 5-aminovalerate transaminase: F1C58_00240, gabT (F1C58_05720); taurine---2-oxoglutarate transaminase: F1C58_11230.
* beta-Alanine => Pantothenate. ATP + (R)-Pantoate + beta-Alanine <=> AMP + Diphosphate + Pantothenate (R02473, EC 6.3.2.1). Catalysed by pantoate--beta-alanine ligase: F1C58_14720.
* 5,6-Dihydrouracil <=> 3-Ureidopropionate. 5,6-Dihydrouracil + H2O <=> 3-Ureidopropionate (R02269, EC 3.5.2.2). Catalysed by dihydropyrimidinase: hydA (F1C58_11260).
* 3-Ureidopropionate <=> beta-Alanine. 3-Ureidopropionate + H2O <=> beta-Alanine + CO2 + Ammonia (R00905, EC 3.5.1.6). Catalysed by beta-ureidopropionase: F1C58_11265; beta-ureidopropionase / N-carbamoyl-L-amino-acid hydrolase: F1C58_09355.
* 3-Aminopropanal => beta-Alanine. 3-Aminopropanal + NAD+ + H2O <=> beta-Alanine + NADH + H+ (R00904, EC 1.2.1.3). Catalysed by aldehyde dehydrogenase (NAD+): F1C58_05855.
* 4-Aminobutyraldehyde => 4-Aminobutanoate. 4-Aminobutyraldehyde + NAD+ + H2O <=> 4-Aminobutanoate + NADH + H+ (R02549, EC 1.2.1.3). Catalysed by aldehyde dehydrogenase (NAD+): F1C58_05855.
* 1,3-Diaminopropane => 3-Aminopropanal. 1,3-Diaminopropane + Oxygen + H2O <=> 3-Aminopropanal + Ammonia + Hydrogen peroxide (R03139, EC 1.4.3.21). Catalysed by primary-amine oxidase: F1C58_01170.

Name of this pathway: beta-Alanine metabolism - Glaciihabitans sp. INWT7
KEGG pathway gln00410
Class: Metabolism > Metabolism of other amino acids
